Organism: Carpinus fangiana
Source: MapMan bin assignment (PLAZA 5.0)

Genes assigned to this bin (1):
- Cfa022637

MapMan bin: Protein biosynthesis > organelle machinery > plastidial ribosome > large ribosomal subunit proteome > component psRPL1
Identifier: 17.7.2.1.1
Parent bin: Protein biosynthesis > organelle machinery > plastidial ribosome > large ribosomal subunit proteome
